Pathway: Valine, leucine and isoleucine degradation - Mucilaginibacter geliditolerans
KEGG pathway mgei00280
Organism: Mucilaginibacter geliditolerans (Prokaryotes > Bacteria > Bacteroidota > Mucilaginibacter)
Genes are placed on KEGG's reference pathway by orthology. The organism may not use every step.
Only part of this genome's gene assignments is listed here.
Class: Metabolism > Amino acid metabolism

## Reactions
- Enzyme N6-(dihydrolipoyl)lysine => Enzyme N6-(lipoyl)lysine. Enzyme N6-(dihydrolipoyl)lysine + NAD+ <=> Enzyme N6-(lipoyl)lysine + NADH + H+ (R07618, EC 1.8.1.4). Catalysed by dihydrolipoyl dehydrogenase: lpdA (HDF18_08640), lpdA (HDF18_23415).
